RNA biosynthesis > transcriptional regulation > Homeobox  transcription factor superfamily > transcription factor (KNOX)
Amborella trichopoda, MapMan bin assignment (PLAZA 5.0)

Identifier: 15.5.3.4
Parent bin: RNA biosynthesis > transcriptional regulation > Homeobox  transcription factor superfamily

Genes assigned to this bin (6):
- ATR0087G010
- ATR0629G005
- ATR0629G063
- ATR0661G507
- ATR0796G220
- ATR1152G076
